# Protein modification > targeting peptide maturation > endomembrane system > SPC endoplasmic signal peptidase complex > component SPCs2

Organism: Zostera marina
Source: MapMan bin assignment (PLAZA 5.0)

Genes assigned to this bin (3):
- Zosma05g26220
- Zosma06g25940
- Zosma06g27690

Identifier: 18.11.1.1.3
Parent bin: Protein modification > targeting peptide maturation > endomembrane system > SPC endoplasmic signal peptidase complex
